A KEGG organism pathway
Organism: Amycolatopsis albispora (Prokaryotes > Bacteria > Actinomycetota > Amycolatopsis)
Derived from the reference map by orthology, which does not show that the pathway is active here.

Reaction sequence 1
1. 5-Phospho-alpha-D-ribose 1-diphosphate <=> 1-(5-Phospho-D-ribosyl)-ATP. 1-(5-Phospho-D-ribosyl)-ATP + Diphosphate <=> ATP + 5-Phospho-alpha-D-ribose 1-diphosphate (R01071, EC 2.4.2.17). Catalysed by ATP phosphoribosyltransferase: A4R43_10860.
2. 1-(5-Phospho-D-ribosyl)-ATP => Phosphoribosyl-AMP. 1-(5-Phospho-D-ribosyl)-ATP + H2O <=> Phosphoribosyl-AMP + Diphosphate (R04035, EC 3.6.1.31). Catalysed by phosphoribosyl-ATP pyrophosphohydrolase: hisE (A4R43_10865).
3. Phosphoribosyl-AMP => 5-(5-Phospho-D-ribosylaminoformimino)-1-(5-phosphoribosyl)-imidazole-4-carboxamide. Phosphoribosyl-AMP + H2O <=> 5-(5-Phospho-D-ribosylaminoformimino)-1-(5-phosphoribosyl)-imidazole-4-carboxamide (R04037, EC 3.5.4.19). Catalysed by phosphoribosyl-AMP cyclohydrolase: A4R43_17255.
4. 5-(5-Phospho-D-ribosylaminoformimino)-1-(5-phosphoribosyl)-imidazole-4-carboxamide <=> N-(5'-Phospho-D-1'-ribulosylformimino)-5-amino-1-(5''-phospho-D-ribosyl)-4-imidazolecarboxamide (R04640, EC 5.3.1.16). Catalysed by phosphoribosyl isomerase A: A4R43_17300.
5. N-(5'-Phospho-D-1'-ribulosylformimino)-5-amino-1-(5''-phospho-D-ribosyl)-4-imidazolecarboxamide => D-erythro-1-(Imidazol-4-yl)glycerol 3-phosphate. N-(5'-Phospho-D-1'-ribulosylformimino)-5-amino-1-(5''-phospho-D-ribosyl)-4-imidazolecarboxamide + L-Glutamine <=> D-erythro-1-(Imidazol-4-yl)glycerol 3-phosphate + 1-(5'-Phosphoribosyl)-5-amino-4-imidazolecarboxamide + L-Glutamate (R04558, EC 4.3.2.10). Catalysed by imidazole glycerol-phosphate synthase subunit HisF: A4R43_17265; imidazole glycerol-phosphate synthase subunit HisH: A4R43_17305.
6. D-erythro-1-(Imidazol-4-yl)glycerol 3-phosphate => 3-(Imidazol-4-yl)-2-oxopropyl phosphate. D-erythro-1-(Imidazol-4-yl)glycerol 3-phosphate <=> 3-(Imidazol-4-yl)-2-oxopropyl phosphate + H2O (R03457, EC 4.2.1.19). Catalysed by imidazoleglycerol-phosphate dehydratase: A4R43_17445.
7. 3-(Imidazol-4-yl)-2-oxopropyl phosphate <=> L-Histidinol phosphate. L-Histidinol phosphate + 2-Oxoglutarate <=> 3-(Imidazol-4-yl)-2-oxopropyl phosphate + L-Glutamate (R03243, EC 2.6.1.9). Catalysed by histidinol-phosphate aminotransferase: A4R43_17450, A4R43_27870, A4R43_41555.
8. L-Histidinol phosphate => L-Histidinol. L-Histidinol phosphate + H2O <=> L-Histidinol + Orthophosphate (R03013, EC 3.1.3.15). Catalysed by histidinol-phosphatase: A4R43_35255.
9. L-Histidinol => L-Histidinal. L-Histidinol + NAD+ <=> L-Histidinal + NADH + H+ (R03012, EC 1.1.1.23). Catalysed by histidinol dehydrogenase: A4R43_17460.
10. L-Histidinal => L-Histidine. L-Histidinal + H2O + NAD+ <=> L-Histidine + NADH + H+ (R01163, EC 1.1.1.23). Catalysed by histidinol dehydrogenase: A4R43_17460.

Reaction sequence 2 (genes listed for only part of it)
1. L-Glutamate + L-Cysteine => gamma-L-Glutamyl-L-cysteine. ATP + L-Glutamate + L-Cysteine <=> ADP + Orthophosphate + gamma-L-Glutamyl-L-cysteine (R00894, EC 6.3.2.2). Catalysed by glutamate---cysteine ligase: A4R43_11150.
2. New starting compound: L-Histidine => Hercynine. L-Histidine + 3 S-Adenosyl-L-methionine + H+ <=> Hercynine + 3 S-Adenosyl-L-homocysteine (R01169, EC 2.1.1.44). Catalysed by L-histidine Nalpha-methyltransferase: A4R43_11135.
3. gamma-L-Glutamyl-L-cysteine + Hercynine => gamma-L-Glutamyl-S-(hercyn-2-yl)-L-cysteine S-oxide. Hercynine + gamma-L-Glutamyl-L-cysteine + Oxygen <=> gamma-L-Glutamyl-S-(hercyn-2-yl)-L-cysteine S-oxide + H2O (R11013, EC 1.14.99.50). Catalysed by gamma-glutamyl hercynylcysteine S-oxide synthase: A4R43_11145.
4. gamma-L-Glutamyl-S-(hercyn-2-yl)-L-cysteine S-oxide => S-(Hercyn-2-yl)-L-cysteine S-oxide. gamma-L-Glutamyl-S-(hercyn-2-yl)-L-cysteine S-oxide + H2O <=> S-(Hercyn-2-yl)-L-cysteine S-oxide + L-Glutamate (R11021, EC 3.5.1.118). Catalysed by gamma-glutamyl hercynylcysteine S-oxide hydrolase: A4R43_11140.
5. S-(Hercyn-2-yl)-L-cysteine S-oxide => Ergothioneine. Reaction R11023. No gene is listed for this step.

Reaction sequence 3 (genes listed for only part of it)
1. L-Histidine => Urocanate. L-Histidine <=> Urocanate + Ammonia (R01168, EC 4.3.1.3). Catalysed by histidine ammonia-lyase: A4R43_16315, A4R43_21880.
2. Urocanate => 4-Imidazolone-5-propanoate. 4-Imidazolone-5-propanoate <=> Urocanate + H2O (R02914, EC 4.2.1.49). Catalysed by urocanate hydratase: A4R43_21875.
3. 4-Imidazolone-5-propanoate => N-Formimino-L-glutamate. 4-Imidazolone-5-propanoate + H2O <=> N-Formimino-L-glutamate (R02288, EC 3.5.2.7). Catalysed by imidazolonepropionase: A4R43_21860.
4. N-Formimino-L-glutamate => N-Formyl-L-glutamate. Reaction R02286. No gene is listed for this step.
5. N-Formyl-L-glutamate => L-Glutamate. Reaction R00525. No gene is listed for this step.

Further reactions
- Imidazole-4-acetaldehyde => Imidazole-4-acetate. Imidazole-4-acetaldehyde + NAD+ + H2O <=> Imidazole-4-acetate + NADH + H+ (R04065, EC 1.2.1.3). Catalysed by aldehyde dehydrogenase (NAD+): A4R43_07835, A4R43_12650, A4R43_22685, A4R43_29765, A4R43_30060, A4R43_34840.

Compounds on the reference map, across all species
L-Glutamate; 2-Oxoglutarate; L-Aspartate; L-Cysteine; 5-Phospho-alpha-D-ribose 1-diphosphate; L-Histidine; Carnosine; Histamine; N-Formimino-L-glutamate; gamma-L-Glutamyl-L-cysteine; Urocanate; L-Histidinol; N-Formyl-L-aspartate; N-Formyl-L-glutamate; L-Histidinol phosphate; N(pi)-Methyl-L-histidine; beta-Alanyl-N(pi)-methyl-L-histidine; 3-(Imidazol-4-yl)-2-oxopropyl phosphate; L-Histidinal; 1-(5-Phospho-D-ribosyl)-ATP; Phosphoribosyl-AMP; Imidazole-4-acetate; Imidazol-5-yl-pyruvate; N-Formimino-L-aspartate; 4-Imidazolone-5-propanoate; 1-(5-Phosphoribosyl)imidazole-4-acetate; D-erythro-1-(Imidazol-4-yl)glycerol 3-phosphate; 1-(5'-Phosphoribosyl)-5-amino-4-imidazolecarboxamide; 5-(5-Phospho-D-ribosylaminoformimino)-1-(5-phosphoribosyl)-imidazole-4-carboxamide; N-(5'-Phospho-D-1'-ribulosylformimino)-5-amino-1-(5''-phospho-D-ribosyl)-4-imidazolecarboxamide; N-Methylhistamine; Imidazole-4-acetaldehyde; (1-Ribosylimidazole)-4-acetate; 4-Imidazolone-5-acetate; 4-(beta-Acetylaminoethyl)imidazole; Hydantoin-5-propionate; Imidazole lactate; Ergothioneine; Thiourocanic acid; 4-Oxoglutaramate; Hercynine; Methylimidazole acetaldehyde; Methylimidazoleacetic acid; N-Carbamyl-L-glutamate; Isoglutamine; Formylisoglutamine; Dihydrourocanate; S-(Hercyn-2-yl)-L-cysteine S-oxide; gamma-L-Glutamyl-S-(hercyn-2-yl)-L-cysteine S-oxide

The pathway described above: Histidine metabolism - Amycolatopsis albispora
KEGG pathway aab00340
Class: Metabolism > Amino acid metabolism

Modules complete in this genome
- Histidine biosynthesis, PRPP => histidine (M00026)

Related pathways
- Pentose phosphate pathway; Purine metabolism; Alanine, aspartate and glutamate metabolism
